Organism: Manihot esculenta
Source: MapMan bin assignment (MapMan store resource 540)

Genes assigned to this bin (1):
- LOC110601200 (uncharacterized LOC110601200)

MapMan bin: RNA processing > RNA homeostasis > NMD Nonsense-Mediated Decay > SMG1C protein kinase complex > kinase component SMG1
Identifier: 16.4.6.2.1
Parent bin: RNA processing > RNA homeostasis > NMD Nonsense-Mediated Decay > SMG1C protein kinase complex
